Phospholipid metabolism in Mycobacterium haemophilum

Class: Lipid metabolism. Proteins placed by automatic annotation (unreviewed entries).

Other members. Genes: ABH38_13680 (A0A0I9U1H4), ABH38_10975 (A0A0I9UJE8)
